Organism: Sphingomonas panacisoli. Proteins placed by automatic annotation (unreviewed entries).

Member: 3-hydroxyacyl-CoA dehydrogenase (EC 1.1.1.35). Genes: FPZ24_06500 (A0A5B8LGG2)
  a (3S)-3-hydroxyacyl-CoA + NAD(+) = a 3-oxoacyl-CoA + NADH + H(+) [RHEA:22432]
Other members. Genes: FPZ24_00790 (A0A5B8LDK9)

Pathway: fatty acid beta-oxidation (lipid metabolism) in Sphingomonas panacisoli.
